Complex: Predicted complex PCED1B-S100PBP
Organism: Homo sapiens
Complex Portal accession: CPX-13678

Components:
S100PBP (S100P-binding protein, UniProt Q96BU1)
PCED1B (PC-esterase domain-containing protein 1B, UniProt Q96HM7)

hu.MAP: huMAP3_05247.1
Evidence: machine learning method evidence used in automatic assertion (ECO:0008004)